Organism: Prauserella isguenensis. Proteins placed by automatic annotation (unreviewed entries).

Sub-pathway: L-glutamate 5-semialdehyde from L-glutamate
Step 1 of 2: glutamate 5-kinase (EC 2.7.2.11). Genes: proB (FHS23_002886, A0A839S5C4)
  L-glutamate + ATP = L-glutamyl 5-phosphate + ADP [RHEA:14877]

Sub-pathway: L-proline from L-glutamate 5-semialdehyde
Step 1 of 1: pyrroline-5-carboxylate reductase (EC 1.5.1.2). Genes: proC (FHS23_000302, A0A839RXP0)
  L-proline + NAD(+) = (S)-1-pyrroline-5-carboxylate + NADH + 2 H(+) [RHEA:14105]
  L-proline + NADP(+) = (S)-1-pyrroline-5-carboxylate + NADPH + 2 H(+) [RHEA:14109]

Not placed at a step:
Other members. Genes: FHS23_002194 (A0A839RZD7)

Pathway: L-proline biosynthesis (amino-acid biosynthesis) in Prauserella isguenensis.
